Organism: Arachis ipaensis
Source: PlantRegMap
Method: promoter motif matches that lie in conserved elements or pass the FunTFBS conservation filter

Targets with a functional binding site (FunTFBS) (18):
Araip.0V3N6 Araip.2I1EM Araip.77CEC Araip.948YT Araip.C575Z Araip.D1J0F Araip.F5F3I Araip.H8S62 Araip.I0PWR Araip.IF9KA Araip.J19P0 Araip.L0785 Araip.L4CBU Araip.RF1QP Araip.V3YMP Araip.VPV02 Araip.X0PQ9 Araip.ZAJ5B

Targets with a motif in a conserved element (176):
Araip.H4V79, Araip.JYT9K, Araip.TX336, Araip.G041R, Araip.B9VV8, Araip.S9EMR, Araip.7X70M, Araip.BJ25J, Araip.BX1V3, Araip.PZ374, Araip.NH8DL, Araip.M08WR, Araip.7XP2T, Araip.T9DPL, Araip.K32I2, Araip.VRE44, Araip.I8TME, Araip.UAJ4I, Araip.954S1, Araip.89ZIQ, Araip.5Q10M, Araip.1P3SC, Araip.256VQ, Araip.50CXN, Araip.8WD7X,
Araip.JNQ72, Araip.NN4UF, Araip.81XK0, Araip.XR8WF, Araip.G4BMM, Araip.CSG3E, Araip.X50TB, Araip.E1U3Q, Araip.2WD0G, Araip.04KZI, Araip.82DPQ, Araip.EJ1RQ, Araip.Y6SH4, Araip.A6YRG, Araip.LK7PW, Araip.DJ88S, Araip.MPM2A, Araip.DN1XY, Araip.ZJ9U8, Araip.TQP7Q, Araip.K82BP, Araip.4KS9Y, Araip.WEP1Y, Araip.UT2V4, Araip.FXG98,
Araip.W48PV, Araip.9S8Y0, Araip.9Y85X, Araip.7A35E, Araip.YH2MG, Araip.UPC9C, Araip.R1ZXJ, Araip.JRV8K, Araip.7695D, Araip.03GMA, Araip.34JE3, Araip.U7P38, Araip.86RJH, Araip.K6B0A, Araip.CCK8X, Araip.6I702, Araip.K6VSE, Araip.LS3Z2, Araip.LC449, Araip.X71HS, Araip.TS0SQ, Araip.BT5XB, Araip.P55C3, Araip.KC5KI, Araip.3NM2I,
Araip.H6FFP, Araip.3FR3X, Araip.4N0QC, Araip.CGJ5M, Araip.BSM4X, Araip.L5Z5H, Araip.SD833, Araip.W3GSP, Araip.43DCR, Araip.S94FA, Araip.ZZ7AC, Araip.NGD50, Araip.DAU5G, Araip.QMR7Q, Araip.1M8MW, Araip.3E6W5, Araip.FUS45, Araip.F8RVF, Araip.GMD3X, Araip.YU2P6, Araip.B9XI4, Araip.40YDN, Araip.D8K6L, Araip.LS9BW, Araip.Y086L,
Araip.MTN4Y, Araip.WT5SG, Araip.M9UM5, Araip.9B2HY, Araip.CRQ5L, Araip.JNX15, Araip.NXP64, Araip.8B943, Araip.032X8, Araip.V2W5P, Araip.62GEG, Araip.20VGU, Araip.37R8E, Araip.20E0I, Araip.F8YJ7, Araip.W6TR0, Araip.GX6D3, Araip.J2E7N, Araip.NS4X8, Araip.AUI0I, Araip.9I7A7, Araip.KCL5W, Araip.J2JKQ, Araip.MUB3E, Araip.V99HB,
Araip.IIT7G, Araip.EW8GY, Araip.D7RCX, Araip.L4SDN, Araip.U7MDV, Araip.GX0I2, Araip.XHN90, Araip.V7P6Y, Araip.50M3R, Araip.HP9ZJ, Araip.XN478, Araip.XZ8LL, Araip.0B2S6, Araip.Y5NRI, Araip.N172F, Araip.0N00W, Araip.UQT8V, Araip.6HF4I, Araip.I4GZH, Araip.HQ67P, Araip.6MJ6V, Araip.PH39G, Araip.TQ2BR, Araip.SL7FD, Araip.L4H9I,
Araip.NTR9K, Araip.ZPW0R, Araip.AUY0Y, Araip.2A4VP, Araip.LJ0YJ, Araip.I3MB4, Araip.4NP89, Araip.SMQ4C, Araip.AT5WI, Araip.W0E3Z, Araip.P20M1, Araip.D70T8, Araip.A2DFF, Araip.D3JC1, Araip.P0CYG, Araip.V8UYA, Araip.E5STG, Araip.KC5UM, Araip.FD48J, Araip.CL7PQ, Araip.5RP7U, Araip.1837D, Araip.JG02H, Araip.NB0MQ, Araip.H1ZFZ,
Araip.2H669

Regulon: Araip.M90ED targets
